Carbohydrate-active enzymes of one genome, by CAZy family (locus or protein name [GenBank protein]).
Glycoside Hydrolases (GH) in 36 proteins; GlycosylTransferases (GT) in 53 proteins; Polysaccharide Lyases (PL) in 3 proteins; Carbohydrate Esterases (CE) in 5 proteins; Carbohydrate-Binding Modules (CBM) in 9 proteins

GH1
  NCTC9428_02515 [VEF10900.1]
GH3
  NCTC9428_03638 (NagZ) [VEF12011.1]
  NCTC9428_01327 (BglX) [VEF09539.1]
GH13
  NCTC9428_03562 (Tres_2) [VEF11935.1]
  NCTC9428_03561 (MalL) [VEF11934.1]
  NCTC9428_02963 (Glge2) [VEF11345.1]
  NCTC9428_02962 (Tres_1) [VEF11344.1]
  NCTC9428_02950 (TreY) [VEF11332.1]
GH15
  NCTC9428_01829 [VEF10237.1]
GH16
  NCTC9428_03053 (CgkA) [VEF11434.1]
GH17
  NCTC9428_01590 [VEF10010.1]
GH17+GT2
  NCTC9428_01143 (BcsA) [VEF09194.1]
GH19
  NCTC9428_01207 [VEF09312.1]
GH23
  NCTC9428_03791 (Mltf_2) [VEF12157.1]
  NCTC9428_01967 (Slt_1) [VEF10363.1]
  NCTC9428_03651 (Slt_2) [VEF12024.1]
  NCTC9428_01053 (Mltf_1) [VEF09016.1]
GH23+CBM50+CBM50
  NCTC9428_03212 (MltD) [VEF11591.1]
GH50
  NCTC9428_01271 [VEF09430.1]
GH65
  NCTC9428_03525 [VEF11898.1]
GH73
  NCTC9428_01498 (FlgJ) [VEF09864.1]
GH77
  NCTC9428_02949 (MalQ) [VEF11331.1]
GH102
  NCTC9428_05081 (MltA) [VEF13385.1]
GH103
  NCTC9428_04709 (Mltb_1) [VEF13028.1]
  NCTC9428_04716 (Mltb_2) [VEF13035.1]
GH166+CE21
  NCTC9428_02713 (PelA) [VEF11098.1]
GH186
  NCTC9428_00355 (MdoG) [VEF07186.1]
  NCTC9428_01094 (MdoD) [VEF09096.1]
GHnc
  NCTC9428_03614 [VEF11987.1]
  NCTC9428_02867 [VEF11250.1]
  NCTC9428_03907 (YceG) [VEF12271.1]
  NCTC9428_04715 (Rlpa2) [VEF13034.1]
GT2
  NCTC9428_00413 [VEF07360.1]
  NCTC9428_02008 (Kfoc_2) [VEF10403.1]
  NCTC9428_00356 (MdoH) [VEF07189.1]
  NCTC9428_03824 [VEF12190.1]
  NCTC9428_01509 (Wbbl_2) [VEF09886.1]
  NCTC9428_00172 (Pgac_1) [VEF06656.1]
  NCTC9428_03815 (YfdH) [VEF12181.1]
  NCTC9428_03822 (SpsA) [VEF12188.1]
  NCTC9428_01012 [VEF08925.1]
  NCTC9428_02007 (Pgac_2) [VEF10402.1]
  NCTC9428_03050 (Kfoc_3) [VEF11431.1]
  NCTC9428_03224 [VEF11603.1]
  NCTC9428_00458 (Kfoc_1) [VEF07496.1]
GT2+GT2
  NCTC9428_01501 (Wbbl_1) [VEF09870.1]
GT2+GT4
  NCTC9428_03819 [VEF12185.1]
GT4
  NCTC9428_05486 [VEF13781.1]
  NCTC9428_00457 (Pimb_2) [VEF07493.1]
  NCTC9428_02513 [VEF10898.1]
  NCTC9428_02010 (MshA) [VEF10405.1]
  NCTC9428_02708 (Glga_1) [VEF11093.1]
  NCTC9428_03611 [VEF11984.1]
  NCTC9428_05484 [VEF13779.1]
  NCTC9428_05477 [VEF13772.1]
  NCTC9428_03048 (MfpsA) [VEF11429.1]
  NCTC9428_04207 (PimC) [VEF12549.1]
  NCTC9428_05485 [VEF13780.1]
  NCTC9428_05478 [VEF13773.1]
  NCTC9428_00445 (RfaG) [VEF07456.1]
  NCTC9428_00945 (MgtA) [VEF08805.1]
  NCTC9428_00454 (Pimb_1) [VEF07484.1]
  NCTC9428_03047 [VEF11428.1]
GT5
  NCTC9428_02947 (Glga_2) [VEF11329.1]
GT9
  NCTC9428_00443 (RfaF) [VEF07450.1]
  NCTC9428_00444 (RfaC) [VEF07453.1]
GT19
  NCTC9428_01168 (LpxB) [VEF09242.1]
GT26
  NCTC9428_03046 [VEF11427.1]
GT28
  NCTC9428_04419 (MurG) [VEF12757.1]
GT30
  NCTC9428_00470 (WaaA) [VEF07530.1]
GT35
  NCTC9428_00333 (MalP) [VEF07117.1]
GT44
  NCTC9428_03493 (Toxa_2) [VEF11866.1]
  NCTC9428_03293 (Toxa_1) [VEF11672.1]
GT51
  NCTC9428_05138 (MtgA) [VEF13441.1]
  NCTC9428_00385 (MrcA) [VEF07276.1]
  NCTC9428_04549 (MrcB) [VEF12876.1]
GT104
  NCTC9428_03761 [VEF12128.1]
GT119
  NCTC9428_04420 (FtsW) [VEF12758.1]
  NCTC9428_04717 (MrdB) [VEF13036.1]
GT121
  NCTC9428_00459 [VEF07499.1]
  NCTC9428_02009 [VEF10404.1]
GTnc
  NCTC9428_02856 [VEF11239.1]
  NCTC9428_01513 [VEF09894.1]
PL5
  NCTC9428_01006 (AlgL) [VEF08913.1]
PL7
  NCTC9428_03181 [VEF11560.1]
  NCTC9428_05069 (AlyA) [VEF13373.1]
CE4
  NCTC9428_01693 [VEF10106.1]
CE4+GH153
  NCTC9428_00171 (PgaB) [VEF06653.1]
CE9
  NCTC9428_01063 (NagA) [VEF09035.1]
CE11
  NCTC9428_04413 (LpxC) [VEF12751.1]
CBM48+GH13
  NCTC9428_02948 (TreZ) [VEF11330.1]
  NCTC9428_02952 (GlgX) [VEF11334.1]
  NCTC9428_02961 (GlgB) [VEF11343.1]
CBM50
  NCTC9428_01105 [VEF09119.1]
  NCTC9428_00019 [VEF06235.1]
  NCTC9428_00270 (YgaU) [VEF06944.1]
  NCTC9428_00512 (Amic_1) [VEF07650.1]
  NCTC9428_01185 (NlpD) [VEF09276.1]

Name of this entry: Pseudomonas fluorescens NCTC9428.